Organism: Mus musculus (translated from human by orthology)

Regulation collected from pathway and interaction resources:
- Tp53 (Cellular tumor antigen p53) activates [this gene product] [SPIKE, Wang; PMID 18431400]
- Tp53 (Cellular tumor antigen p53) induces transcription of [this gene product] [DoRothEA-A, DoRothEA-reviews, PAZAR, ReMap, DoRothEA confidence A; PMID 18431400, 21394211]
- Tp73 (Tumor protein p73) regulates transcription of [this gene product] [HTRIdb; PMID 21245298]

Target: Edn2
Identifier: P22389
Protein name: Endothelin-2